Anaplerotic Reactions in Paenibacillus pabuli NBRC 13638
Subsystem of EMBL GEMs Paenibacillus pabuli NBRC 13638, a genome-scale metabolic model of Paenibacillus pabuli NBRC 13638. It holds 5 reactions and 6 genes.
The model file names no subsystems; reactions are grouped by the subsystem or pathway that their identifiers have in BiGG, VMH, KEGG or MetaCyc, so a group may be only a fragment of its pathway.

- L-Malate + NAD+ => CO2 + NADH + Pyruvate in the cytosol. Malic enzyme (NAD) (EC 1.1.1.39), encoded by WP_062318886.1.
- L-Malate + NADP+ => CO2 + NADPH + Pyruvate in the cytosol. Malic enzyme (NADP) (EC 1.1.1.40), encoded by WP_062321953.1.
- H2O + Diphosphate => H+ + 2 Phosphate in the cytosol. Inorganic diphosphatase (EC 3.6.1.1), encoded by WP_062319948.1 or WP_062324092.1 or WP_062324580.1.
- H2O + Inorganic triphosphate => H+ + Phosphate + Diphosphate in the cytosol. Inorganic triphosphatase (EC 3.6.1.25), encoded by WP_062319948.1 or WP_062324092.1.
- CO2 + H2O + Phosphoenolpyruvate => H+ + Oxaloacetate + Phosphate in the cytosol. Phosphoenolpyruvate carboxylase (EC 4.1.1.31), encoded by WP_062329950.1.